Organism: Paracidovorax wautersii. Proteins placed by automatic annotation (unreviewed entries).

Member: UDP-glucose 4-epimerase (EC 5.1.3.2). Genes: SAMN04489711_112140 (A0A1I2FZM9)
  UDP-alpha-D-glucose = UDP-alpha-D-galactose [RHEA:22168]

Pathway: galactose metabolism (carbohydrate metabolism) in Paracidovorax wautersii.
